# Solute transport > primary active transport > V-type ATPase complex > peripheral V1 subcomplex > subunit F

Organism: Daucus carota
Source: MapMan bin assignment (PLAZA 5.0)

Genes assigned to this bin (2):
- DCAR_012514
- DCAR_018445

Identifier: 24.1.1.2.6
Parent bin: Solute transport > primary active transport > V-type ATPase complex > peripheral V1 subcomplex
